POLR1H: predicted functional interactions
Reactome functional interaction network. Organism: Homo sapiens.

- POLR1H has a predicted functional interaction (classifier score) with POLR2I (0.91), POLR3A (0.92).